Pentose phosphate pathway in Halobacillus locisalis

Class: Carbohydrate degradation. Proteins placed by automatic annotation (unreviewed entries).

Sub-pathway: D-glyceraldehyde 3-phosphate and beta-D-fructose 6-phosphate from D-ribose 5-phosphate and D-xylulose 5-phosphate (non-oxidative stage)
Step 2 of 3: transaldolase (EC 2.2.1.2). Genes: fsa (H0266_10125, A0A838CTJ0)
  D-sedoheptulose 7-phosphate + D-glyceraldehyde 3-phosphate = D-erythrose 4-phosphate + beta-D-fructose 6-phosphate [RHEA:17053]

Sub-pathway: D-ribulose 5-phosphate from D-glucose 6-phosphate (oxidative stage)
Step 1 of 3: glucose-6-phosphate dehydrogenase (NADP(+)) (EC 1.1.1.49); glucose-6-phosphate dehydrogenase [NAD(P)(+)] (EC 1.1.1.363). Genes: zwf (H0266_10570, A0A838CTM5)
  D-glucose 6-phosphate + NADP(+) = 6-phospho-D-glucono-1,5-lactone + NADPH + H(+) [RHEA:15841]
Step 3 of 3: phosphogluconate dehydrogenase (NADP(+)-dependent, decarboxylating) (EC 1.1.1.44). Genes: gndA (H0266_10575, A0A838CTT6)
  6-phospho-D-gluconate + NADP(+) = D-ribulose 5-phosphate + CO2 + NADPH [RHEA:10116]
